L-histidine biosynthesis in Fomitopsis schrenkii

Class: Amino-acid biosynthesis. Proteins placed by automatic annotation (unreviewed entries).

Sub-pathway: L-histidine from 5-phospho-alpha-D-ribose 1-diphosphate
Step 1 of 9: ATP phosphoribosyltransferase (EC 2.4.2.17). Genes: FOMPIDRAFT_1038469 (S8DQG5)
  1-(5-phospho-beta-D-ribosyl)-ATP + diphosphate = 5-phospho-alpha-D-ribose 1-diphosphate + ATP [RHEA:18473]
Step 3 of 9: phosphoribosyl-AMP cyclohydrolase (EC 3.5.4.19); phosphoribosyl-ATP diphosphatase (EC 3.6.1.31); histidinol dehydrogenase (EC 1.1.1.23). Genes: FOMPIDRAFT_1115473 (S8EFG9)
  1-(5-phospho-beta-D-ribosyl)-5'-AMP + H2O = 1-(5-phospho-beta-D-ribosyl)-5-[(5-phospho-beta-D-ribosylamino)methylideneamino]imidazole-4-carboxamide [RHEA:20049]
  1-(5-phospho-beta-D-ribosyl)-ATP + H2O = 1-(5-phospho-beta-D-ribosyl)-5'-AMP + diphosphate + H(+) [RHEA:22828]
  L-histidinol + 2 NAD(+) + H2O = L-histidine + 2 NADH + 3 H(+) [RHEA:20641]
Step 4 of 9: 1-(5-phosphoribosyl)-5-[(5-phosphoribosylamino)methylideneamino]imidazole-4-carboxamide isomerase (EC 5.3.1.16). Genes: FOMPIDRAFT_1023037 (S8FUV5)
  1-(5-phospho-beta-D-ribosyl)-5-[(5-phospho-beta-D-ribosylamino)methylideneamino]imidazole-4-carboxamide = 5-[(5-phospho-1-deoxy-D-ribulos-1-ylimino)methylamino]-1-(5-phospho-beta-D-ribosyl)imidazole-4-carboxamide [RHEA:15469]
Step 5 of 9: imidazole glycerol-phosphate synthase (EC 4.3.2.10); glutaminase (EC 3.5.1.2). Genes: FOMPIDRAFT_1046345 (S8EKL0)
  5-[(5-phospho-1-deoxy-D-ribulos-1-ylimino)methylamino]-1-(5-phospho-beta-D-ribosyl)imidazole-4-carboxamide + L-glutamine = D-erythro-1-(imidazol-4-yl)glycerol 3-phosphate + 5-amino-1-(5-phospho-beta-D-ribosyl)imidazole-4-carboxamide + L-glutamate + H(+) [RHEA:24793]
  L-glutamine + H2O = L-glutamate + NH4(+) [RHEA:15889]
Step 6 of 9: imidazoleglycerol-phosphate dehydratase (EC 4.2.1.19). Genes: FOMPIDRAFT_1154833 (S8FYB2)
  D-erythro-1-(imidazol-4-yl)glycerol 3-phosphate = 3-(imidazol-4-yl)-2-oxopropyl phosphate + H2O [RHEA:11040]
Step 8 of 9: histidinol-phosphatase (EC 3.1.3.15). Genes: FOMPIDRAFT_1162212 (S8E7A9)
  L-histidinol phosphate + H2O = L-histidinol + phosphate [RHEA:14465]
